Pathway: Biosynthesis of unsaturated fatty acids - Rufibacter sp. DG15C
KEGG pathway rud01040
Organism: Rufibacter sp. DG15C (Prokaryotes > Bacteria > Bacteroidota > Rufibacter)
Derived from the reference map by orthology, which does not show that the pathway is active here.
Class: Metabolism > Lipid metabolism

[Reactions]
  Palmitoyl-CoA => Hexadecanoic acid. Palmitoyl-CoA + H2O <=> CoA + Hexadecanoic acid (R01274, EC 3.1.2.2, 3.1.2.-). Catalysed by acyl-CoA thioesterase I: TH61_15855.
  Octadecanoyl-[acyl-carrier protein] => Oleoyl-[acyl-carrier protein]. Octadecanoyl-[acyl-carrier protein] + 2 Reduced ferredoxin + Oxygen + 2 H+ <=> Oleoyl-[acyl-carrier protein] + 2 Oxidized ferredoxin + 2 H2O (R03370, EC 1.14.19.2). Catalysed by acyl-[acyl-carrier protein] desaturase: TH61_02295.
  Stearoyl-CoA => Oleoyl-CoA. Stearoyl-CoA + 2 Ferrocytochrome b5 + Oxygen + 2 H+ <=> Oleoyl-CoA + 2 Ferricytochrome b5 + 2 H2O (R02222, EC 1.14.19.1). Catalysed by stearoyl-CoA desaturase (Delta-9 desaturase): TH61_10290.
  Palmitoyl-CoA => Palmitoleoyl-CoA. Palmitoyl-CoA + 2 Ferrocytochrome b5 + Oxygen + 2 H+ <=> Palmitoleoyl-CoA + 2 Ferricytochrome b5 + 2 H2O (R12173, EC 1.14.19.1). Catalysed by stearoyl-CoA desaturase (Delta-9 desaturase): TH61_10290.
